EMBL GEMs Streptomyces radiopugnans CGMCC 4 3519: Nucleotide Salvage Pathway
Organism: Streptomyces radiopugnans CGMCC 4 3519
106 reactions and 56 genes.
The model file names no subsystems; reactions are grouped by the subsystem or pathway that their identifiers have in BiGG, VMH, KEGG or MetaCyc, so a group may be only a fragment of its pathway.

- 2',3'-Cyclic UMP + H2O → 3'-UMP + H+ in the periplasm. 2',3'-cyclic-nucleotide phosphodiesterase (UMP) (periplasm) (EC 3.1.4.16), encoded by WP_093655298.1.
- 3'-UMP + H2O → Phosphate + Uridine in the periplasm. 3'-nucleotidase (UMP) (periplasm) (EC 3.1.3.6), encoded by WP_093655298.1.
- 2',3'-Cyclic CMP + H2O → 3'-cmp + H+ in the periplasm. 2',3'-cyclic-nucleotide phosphodiesterase (CMP) (periplasm) (EC 3.1.4.16), encoded by WP_093655298.1.
- 3'-cmp + H2O → Cytidine + Phosphate in the periplasm. 3'-nucleotidase (CMP) (periplasm) (EC 3.1.3.6), encoded by WP_093655298.1.
- 2',3'-Cyclic AMP + H2O → 3'-AMP + H+ in the periplasm. 2',3'-cyclic-nucleotide phosphodiesterase (AMP) (periplasm) (EC 3.1.4.16), encoded by WP_093655298.1.
- 3'-AMP + H2O → Adenosine + Phosphate in the periplasm. 3'-nucleotidase (AMP) (periplasm) (EC 3.1.3.6), encoded by WP_093655298.1.
- 2',3'-Cyclic GMP + H2O → 3'-GMP + H+ in the periplasm. 2',3'-cyclic-nucleotide phosphodiesterase (GMP) (periplasm) (EC 3.1.4.16), encoded by WP_093655298.1.
- 3'-GMP + H2O → Guanosine + Phosphate in the periplasm. 3'-nucleotidase (GMP) (periplasm) (EC 3.1.3.6), encoded by WP_093655298.1.
- AMP + ATP ⇌ 2 ADP in the cytosol. Adenylate kinase (EC 2.7.4.3), encoded by WP_093660629.1.
- AMP + GTP ⇌ ADP + GDP in the cytosol. Adentylate kinase (GTP) (EC 2.7.4.4), encoded by WP_093660629.1.
- ATP → CAMP + Diphosphate in the cytosol. Adenylate cyclase (EC 4.6.1.1), encoded by WP_093659557.1 or WP_093660160.1 or WP_093661680.1.
- CAMP + H2O → AMP + H+ in the cytosol. 3',5'-cyclic-nucleotide phosphodiesterase (EC 3.1.4.53), encoded by WP_093659256.1.
- ATP + H+ + H2O → ITP + Ammonium in the cytosol. ATP amine hydrolysis (spontaneous) (EC 3.5.4.18), spontaneous (no gene).
- AMP + ITP ⇌ ADP + IDP in the cytosol. Adentylate kinase (ITP), encoded by WP_093660629.1.
- H2O + ITP → H+ + IDP + Phosphate in the cytosol. Nucleoside-triphosphatase (ITP) (EC 3.6.1.5), encoded by WP_093660120.1 or WP_093661355.1.
- H2O + ITP → H+ + IMP + Diphosphate in the cytosol. Nucleoside triphosphate pyrophosphorylase (itp) (EC 3.6.1.8), encoded by WP_093654166.1.
- Cytosine + H+ + H2O → Ammonium + Uracil in the cytosol. Cytosine deaminase (EC 3.5.4.1), encoded by WP_093657808.1.
- Deoxyuridine + Phosphate ⇌ 2-Deoxy-D-ribose 1-phosphate + Uracil in the cytosol. Deoxyuridine phosphorylase (EC 2.4.2.4), no gene assigned.
- Deoxyadenosine + Phosphate ⇌ 2-Deoxy-D-ribose 1-phosphate + Adenine in the cytosol. Purine-nucleoside phosphorylase (Deoxyadenosine) (EC 2.4.2.1), encoded by WP_093661662.1.
- Deoxyguanosine + Phosphate ⇌ 2-Deoxy-D-ribose 1-phosphate + Guanine in the cytosol. Purine-nucleoside phosphorylase (Deoxyguanosine) (EC 2.4.2.4), encoded by WP_093661662.1.
- Deoxyinosine + Phosphate ⇌ 2-Deoxy-D-ribose 1-phosphate + Hypoxanthine in the cytosol. Purine-nucleoside phosphorylase (Deoxyinosine) (EC 2.4.2.4), encoded by WP_093661662.1.
- Phosphate + Thymidine ⇌ 2-Deoxy-D-ribose 1-phosphate + Thymine in the cytosol. Thymidine phosphorylase (EC 2.4.2.4), encoded by WP_093661624.1.
- H2O + Hypoxanthine + NAD+ → H+ + NADH + Xanthine in the cytosol. Hypoxanthine dehydrogenase (EC 1.17.1.4), encoded by WP_093655600.1.
- Phosphate + Xanthosine ⇌ Alpha-D-Ribose 1-phosphate + Xanthine in the cytosol. Purine-nucleoside phosphorylase (Xanthosine) (EC 2.4.2.1), encoded by WP_093661662.1.
- Adenosine + Phosphate ⇌ Adenine + Alpha-D-Ribose 1-phosphate in the cytosol. Purine-nucleoside phosphorylase (Adenosine) (EC 2.4.2.1), encoded by WP_093661662.1.
- Adenine + 5-Phospho-alpha-D-ribose 1-diphosphate → AMP + Diphosphate in the cytosol. Adenine phosphoribosyltransferase (EC 2.4.2.8), encoded by WP_093655701.1 or WP_093662611.1.
- Guanosine + Phosphate ⇌ Guanine + Alpha-D-Ribose 1-phosphate in the cytosol. Purine-nucleoside phosphorylase (Guanosine) (EC 2.4.2.15), encoded by WP_093661662.1.
- Guanine + H+ + H2O → Ammonium + Xanthine in the cytosol. Guanine deaminase (EC 3.5.4.3), encoded by WP_093659723.1.
- H2O + NAD+ + Xanthine → H+ + NADH + Urate in the cytosol. Xanthine dehydrogenase (EC 1.17.1.4), encoded by WP_093655600.1.
- 5-Phospho-alpha-D-ribose 1-diphosphate + Xanthine → Diphosphate + Xanthosine 5'-phosphate in the cytosol. Xanthine phosphoribosyltransferase (EC 2.4.2.8), encoded by WP_093656870.1.
- H2O + Xanthosine 5'-phosphate → Phosphate + Xanthosine in the cytosol. 5'-nucleotidase (XMP) (EC 3.1.3.5), encoded by WP_093655298.1.
- Guanine + 5-Phospho-alpha-D-ribose 1-diphosphate → GMP + Diphosphate in the cytosol. Guanine phosphoribosyltransferase (EC 2.4.2.8), encoded by WP_093656870.1 or WP_093662611.1.
- ATP + GMP ⇌ ADP + GDP in the cytosol. Guanylate kinase (GMP:ATP) (EC 2.7.4.8), encoded by WP_093656671.1.
- GMP + H2O → Guanosine + Phosphate in the cytosol. 5'-nucleotidase (GMP) (EC 3.1.3.5), encoded by WP_093655298.1.
- Inosine + Phosphate ⇌ Hypoxanthine + Alpha-D-Ribose 1-phosphate in the cytosol. Purine-nucleoside phosphorylase (Inosine) (EC 2.4.2.15), encoded by WP_093661662.1.
- Hypoxanthine + 5-Phospho-alpha-D-ribose 1-diphosphate → IMP + Diphosphate in the cytosol. Hypoxanthine phosphoribosyltransferase (Hypoxanthine) (EC 2.4.2.8), encoded by WP_093656870.1 or WP_093657861.1.
- 5-Phospho-alpha-D-ribose 1-diphosphate + Uracil → Diphosphate + UMP in the cytosol. Uracil phosphoribosyltransferase (EC 2.4.2.9), encoded by WP_093657319.1 or WP_093662578.1.
- H2O + UMP → Phosphate + Uridine in the cytosol. 5'-nucleotidase (UMP) (EC 3.1.3.5), encoded by WP_093655298.1.
- ATP + Uridine → ADP + H+ + UMP in the cytosol. Uridine kinase  ATPUridine (EC 2.7.1.48), no gene assigned.
- ATP + UMP ⇌ ADP + UDP in the cytosol. UMP kinase (EC 2.7.4.4), encoded by WP_093662311.1 or WP_093662867.1.
- ATP + CMP ⇌ ADP + CDP in the cytosol. Cytidylate kinase (CMP) (EC 2.7.4.25), encoded by WP_093662867.1.
- ATP + CDP ⇌ ADP + CTP in the cytosol. Nucleoside-diphosphate kinase (ATP:CDP) (EC 2.7.4.6), encoded by WP_093654464.1.
- CTP + H2O → CDP + H+ + Phosphate in the cytosol. Nucleoside-triphosphatase (CTP) (EC 3.6.1.5), encoded by WP_093660120.1 or WP_093661355.1.
- CDP + Reduced thioredoxin → DCDP + H2O + Oxidized thioredoxin in the cytosol. Ribonucleoside-diphosphate reductase (CDP) (EC 1.17.4.1), encoded by WP_093657781.1 or WP_093659322.1 or WP_093662678.1 or (WP_093661375.1 and WP_093661377.1) or (WP_093659322.1 and WP_093661375.1 and WP_093661377.1).
- ATP + DCMP ⇌ ADP + DCDP in the cytosol. Cytidylate kinase (dCMP) (EC 2.7.4.25), encoded by WP_093662867.1.
- ATP + DCDP ⇌ ADP + DCTP in the cytosol. Nucleoside-diphosphate kinase (ATP:dCDP) (EC 2.7.4.6), encoded by WP_093654464.1.
- DCTP + H+ + H2O → DUTP + Ammonium in the cytosol. DCTP deaminase (EC 3.5.4.13), encoded by WP_093657735.1.
- DUTP + H2O → DUMP + H+ + Diphosphate in the cytosol. DUTP diphosphatase (EC 3.6.1.23), encoded by WP_093662752.1.
- DUMP + H2O → Deoxyuridine + Phosphate in the cytosol. 5'-nucleotidase (dUMP) (EC 3.1.3.89), encoded by WP_093655298.1.
- ATP + Deoxyuridine → ADP + DUMP + H+ in the cytosol. Deoxyuridine kinase (ATP:Deoxyuridine) (EC 2.7.1.21), encoded by WP_093662708.1.
- ATP + DUDP ⇌ ADP + DUTP in the cytosol. Nucleoside-diphosphate kinase (ATP:dUDP) (EC 2.7.4.6), encoded by WP_093654464.1.
- DCTP + H2O → DCMP + H+ + Diphosphate in the cytosol. Nucleoside triphosphate pyrophosphorylase (dctp) (EC 3.6.1.65), encoded by WP_093659167.1 or WP_093660787.1 or WP_093660918.1 or WP_093663202.1.
- DCMP + H2O → Deoxycytidine + Phosphate in the cytosol. 5'-nucleotidase (dCMP) (EC 3.1.3.89), encoded by WP_093655298.1.
- Deoxycytidine + H+ + H2O → Deoxyuridine + Ammonium in the cytosol. Deoxycytidine deaminase (EC 3.5.4.5), encoded by WP_093658562.1.
- CTP + H2O → CMP + H+ + Diphosphate in the cytosol. Nucleoside triphosphate pyrophosphorylase (ctp) (EC 3.6.1.8), encoded by WP_093659167.1 or WP_093660787.1 or WP_093660918.1 or WP_093663202.1.
- CTP + Reduced thioredoxin → DCTP + H2O + Oxidized thioredoxin in the cytosol. Ribonucleoside triphosphate reductase  CTP (EC 1.17.4.2), encoded by WP_093659322.1.
- 2 GTP → 2 Diphosphate + Cyclic diguanosine monophosphate in the cytosol. Diguanylate cyclase, encoded by WP_093654205.1 or WP_093654313.1 or WP_093654770.1 or WP_093656732.1 or WP_093658879.1 or WP_093660976.1 or WP_093661760.1 or WP_093662014.1.
- GTP + 2 H2O → GMP + 2 H+ + 2 Phosphate in the cytosol. GTP diphosphohydrolase (EC 3.6.1.5), encoded by WP_093662530.1.
- GTP + H+ + H2O → Ammonium + XTP in the cytosol. GTP amine hydrolysis (spontaneous), spontaneous (no gene).
- H2O + XTP → H+ + Diphosphate + Xanthosine 5'-phosphate in the cytosol. Nucleoside triphosphate pyrophosphorylase (xtp) (EC 3.6.1.66), encoded by WP_093654166.1.
- H2O + 5-Phosphoguanylyl(3->5)guanosine → 2 GMP + H+ in the cytosol. Linear diguanylate phosphodiesterase, no gene assigned.
- ATP + GDP ⇌ ADP + GTP in the cytosol. Nucleoside-diphosphate kinase (ATP:GDP) (EC 2.7.4.6), encoded by WP_093654464.1.
- ATP + UDP ⇌ ADP + UTP in the cytosol. Nucleoside-diphosphate kinase (ATP:UDP) (EC 2.7.4.6), encoded by WP_093654464.1.
- H2O + UTP → H+ + Diphosphate + UMP in the cytosol. Nucleoside triphosphate pyrophosphorylase (utp) (EC 3.6.1.8), encoded by WP_093660918.1.
- Reduced thioredoxin + UTP → DUTP + H2O + Oxidized thioredoxin in the cytosol. Ribonucleoside triphosphate reductase  UTP (EC 1.17.4.2), encoded by WP_093659322.1.
- ATP + H+ + Nicotinate D-ribonucleotide ⇌ Deamino-NAD+ + Diphosphate in the cytosol. Nicotinate-nucleotide adenylyltransferase (EC 2.7.7.18), encoded by WP_093654502.1.
- H2O + Xanthosine 5'-phosphate → Phosphate + Xanthosine in the periplasm. 5'-nucleotidase (XMP) (EC 3.1.3.5), encoded by WP_093658781.1.
- H2O + IMP → Inosine + Phosphate in the periplasm. 5'-nucleotidase (IMP) (EC 3.1.3.5), encoded by WP_093658781.1.
- H2O + UMP → Phosphate + Uridine in the periplasm. 5'-nucleotidase (UMP) (EC 3.1.3.5), encoded by WP_093658781.1.
- DCMP + H2O → Deoxycytidine + Phosphate in the periplasm. 5'-nucleotidase (dCMP) (EC 3.1.3.89), encoded by WP_093658781.1.
- CMP + H2O → Cytidine + Phosphate in the cytosol. 5'-nucleotidase (CMP) (EC 3.1.3.91), encoded by WP_093655298.1.
- Cytidine + H+ + H2O → Ammonium + Uridine in the cytosol. Cytidine deaminase (EC 3.5.4.5), encoded by WP_093658562.1 or WP_093661752.1.
- CMP + H2O → Cytidine + Phosphate in the periplasm. 5'-nucleotidase (CMP) (EC 3.1.3.91), encoded by WP_093658781.1.
- DTMP + H2O → Phosphate + Thymidine in the periplasm. 5'-nucleotidase (dTMP) (EC 3.1.3.89), encoded by WP_093658781.1.
- DAMP + H2O → Deoxyadenosine + Phosphate in the periplasm. 5'-nucleotidase (dAMP) (EC 3.1.3.89), encoded by WP_093658781.1.
- AMP + H2O → Adenosine + Phosphate in the cytosol. 5'-nucleotidase (AMP) (EC 3.1.3.5), encoded by WP_093655298.1.
- Adenosine + H+ + H2O → Inosine + Ammonium in the cytosol. Adenosine deaminase (EC 3.5.4.4), encoded by WP_093661634.1 or WP_093662182.1.
- Adenosine + ATP → ADP + AMP + H+ in the cytosol. Adenosine kinase (EC 2.7.1.74), encoded by WP_093655763.1 or WP_093660629.1.
- AMP + H2O → Adenosine + Phosphate in the periplasm. 5'-nucleotidase (AMP) (EC 3.1.3.5), encoded by WP_093658781.1.
- DGMP + H2O → Deoxyguanosine + Phosphate in the periplasm. 5'-nucleotidase (dGMP) (EC 3.1.3.89), encoded by WP_093658781.1.
- GMP + H2O → Guanosine + Phosphate in the periplasm. 5'-nucleotidase (GMP) (EC 3.1.3.5), encoded by WP_093658781.1.
- GTP + H2O → GDP + H+ + Phosphate in the cytosol. Nucleoside-triphosphatase (GTP) (EC 3.6.5.6), encoded by WP_093660120.1 or WP_093661355.1.
- GTP + H2O → GMP + H+ + Diphosphate in the cytosol. Nucleoside triphosphate pyrophosphorylase (gtp) (EC 3.6.1.8), encoded by WP_093655632.1 or WP_093660918.1.
- ATP + H2O → AMP + H+ + Diphosphate in the cytosol. Nucleoside triphosphate pyrophosphorylase (atp) (EC 3.6.1.8), encoded by WP_093660918.1.
- GTP + H2O → Guanosine + Inorganic triphosphate in the cytosol. Nucleoside triphosphate tripolyhydrolase, encoded by WP_093654625.1.
- ADP + Reduced thioredoxin → DADP + H2O + Oxidized thioredoxin in the cytosol. Ribonucleoside-diphosphate reductase (ADP) (EC 1.17.4.1), encoded by WP_093657781.1 or WP_093659322.1 or WP_093662678.1 or (WP_093661375.1 and WP_093661377.1) or (WP_093659322.1 and WP_093661375.1 and WP_093661377.1).
- ATP + DAMP ⇌ ADP + DADP in the cytosol. Deoxyadenylate kinase (EC 2.7.4.3), encoded by WP_093657149.1 or WP_093660629.1.
- ATP + DADP ⇌ ADP + DATP in the cytosol. Nucleoside-diphosphate kinase (ATP:dADP) (EC 2.7.4.6), encoded by WP_093654464.1.
- DATP + H2O → DAMP + H+ + Diphosphate in the cytosol. Nucleoside triphosphate pyrophosphorylase (datp) (EC 3.6.1.19), encoded by WP_093660918.1.
- DAMP + H2O → Deoxyadenosine + Phosphate in the cytosol. 5'-nucleotidase (dAMP) (EC 3.1.3.89), encoded by WP_093655298.1.
- Deoxyadenosine + H+ + H2O → Deoxyinosine + Ammonium in the cytosol. Deoxyadenosine deaminase (EC 3.5.4.4), encoded by WP_093662182.1.
- GDP + Reduced thioredoxin → DGDP + H2O + Oxidized thioredoxin in the cytosol. Ribonucleoside-diphosphate reductase (GDP) (EC 1.17.4.1), encoded by WP_093657781.1 or WP_093659322.1 or WP_093662678.1 or (WP_093661375.1 and WP_093661377.1) or (WP_093659322.1 and WP_093661375.1 and WP_093661377.1).
- ATP + DGMP ⇌ ADP + DGDP in the cytosol. Deoxyguanylate kinase (dGMP:ATP) (EC 2.7.4.8), encoded by WP_093656671.1.
- ATP + DGDP ⇌ ADP + DGTP in the cytosol. Nucleoside-diphosphate kinase (ATP:dGDP) (EC 2.7.4.6), encoded by WP_093654464.1.
- DGTP + H2O → DGMP + H+ + Diphosphate in the cytosol. Nucleoside triphosphate pyrophosphorylase (dgtp) (EC 3.6.1.19), encoded by WP_093655632.1 or WP_093660918.1.
- DGMP + H2O → Deoxyguanosine + Phosphate in the cytosol. 5'-nucleotidase (dGMP) (EC 3.1.3.89), encoded by WP_093655298.1.
- DGTP + H2O → Deoxyguanosine + Inorganic triphosphate in the cytosol. Nucleoside triphosphate tripolyhydrolase (EC 3.1.5.1), encoded by WP_093654625.1.
- Reduced thioredoxin + UDP → DUDP + H2O + Oxidized thioredoxin in the cytosol. Ribonucleoside-diphosphate reductase (UDP) (EC 1.17.4.1), encoded by WP_093657781.1 or WP_093659322.1 or WP_093662678.1 or (WP_093661375.1 and WP_093661377.1) or (WP_093659322.1 and WP_093661375.1 and WP_093661377.1).
- ATP + Reduced thioredoxin → DATP + H2O + Oxidized thioredoxin in the cytosol. Ribonucleoside triphosphate reductase  ATP (EC 1.17.4.2), encoded by WP_093659322.1.
- GTP + Reduced thioredoxin → DGTP + H2O + Oxidized thioredoxin in the cytosol. Ribonucleoside triphosphate reductase  GTP (EC 1.17.4.2), encoded by WP_093659322.1.
- GTP + Flavodoxin (reduced) - obsolete → DGTP + H2O + Flavodoxin (oxidized) - obsolete in the cytosol. Ribonucleoside-triphosphate reductase (GTP) (flavodoxin), no gene assigned.
- ATP + DTMP ⇌ ADP + DTDP in the cytosol. DTMP kinase (EC 2.7.4.9), encoded by WP_093657509.1.
- ATP + DTDP ⇌ ADP + DTTP in the cytosol. Nucleoside-diphosphate kinase (ATP:dTDP) (EC 2.7.4.6), encoded by WP_093654464.1.
- DTTP + H2O → DTMP + H+ + Diphosphate in the cytosol. Nucleoside triphosphate pyrophosphorylase (dttp) (EC 3.6.1.19), encoded by WP_093660918.1.
- DTMP + H2O → Phosphate + Thymidine in the cytosol. 5'-nucleotidase (dTMP) (EC 3.1.3.89), encoded by WP_093655298.1.
- ATP + Thymidine → ADP + DTMP + H+ in the cytosol. Thymidine kinase (ATP:thymidine) (EC 2.7.1.21), encoded by WP_093662708.1.

Genes: WP_093655298.1, WP_093661634.1, WP_093662182.1, WP_093660629.1, WP_093659557.1, WP_093660160.1, WP_093661680.1, WP_093655763.1, WP_093655701.1, WP_093662611.1, WP_093657808.1, WP_093658562.1, WP_093661752.1, WP_093662867.1, WP_093657149.1, WP_093657735.1, WP_093656671.1, WP_093654205.1, WP_093654313.1, WP_093654770.1, WP_093656732.1, WP_093658879.1, WP_093660976.1, WP_093661760.1, WP_093662014.1, WP_093657509.1, WP_093662708.1, WP_093662752.1, WP_093662530.1, WP_093659723.1, WP_093656870.1, WP_093655600.1, WP_093657861.1, WP_093654464.1, WP_093654502.1, WP_093658781.1, WP_093660120.1, WP_093661355.1, WP_093655632.1, WP_093660918.1, WP_093654166.1, WP_093659167.1, WP_093660787.1, WP_093663202.1, WP_093654625.1, WP_093659256.1, WP_093661662.1, WP_093657781.1, WP_093659322.1, WP_093662678.1, WP_093661375.1, WP_093661377.1, WP_093661624.1, WP_093662311.1, WP_093657319.1, WP_093662578.1